L-methionine biosynthesis via salvage pathway in Draconibacterium sediminis

Class: Amino-acid biosynthesis. Proteins placed by automatic annotation (unreviewed entries).

Sub-pathway: L-methionine from S-methyl-5-thio-alpha-D-ribose 1-phosphate
Step 1 of 6: S-methyl-5-thioribose-1-phosphate isomerase (EC 5.3.1.23). Genes: mtnA (LH29_15850, A0A0D8JAR9)
  5-(methylsulfanyl)-alpha-D-ribose 1-phosphate = 5-(methylsulfanyl)-D-ribulose 1-phosphate [RHEA:19989]
